Methylglyoxal degradation in Roseovarius litoreus

Class: Secondary metabolite metabolism. Proteins placed by automatic annotation (unreviewed entries).

Sub-pathway: (R)-lactate from methylglyoxal
Step 2 of 2: hydroxyacylglutathione hydrolase (EC 3.1.2.6). Genes: gloB (SAMN05443432_10668, A0A1M7HNE6)
  an S-(2-hydroxyacyl)glutathione + H2O = a 2-hydroxy carboxylate + glutathione + H(+) [RHEA:21864]
